S-adenosyl-L-methionine biosynthesis in Fuscovulum blasticum DSM 2131

Class: Amino-acid biosynthesis. Proteins placed by automatic annotation (unreviewed entries).

Sub-pathway: S-adenosyl-L-methionine from L-methionine
Step 1 of 1: methionine adenosyltransferase (EC 2.5.1.6). Genes: metK (C5F44_16870, A0A2T4J4E8)
  L-methionine + ATP + H2O = S-adenosyl-L-methionine + phosphate + diphosphate [RHEA:21080]
